Organism: Rattus norvegicus (translated from human by orthology)

Regulation collected from pathway and interaction resources:
1. A0A0G2JSI8 regulates transcription of [this gene product] [HTRIdb; PMID 20610535]
2. A6JNM5 induces transcription of [this gene product] [IntAct, TRRUST, DoRothEA confidence A; PMID 24374650]
3. Dnmt3a (DNA (cytosine-5)-methyltransferase 3A) induces transcription of [this gene product] [TRRUST; PMID 24374650]

Target: A6JHB1
Identifier: A6JHB1